EMBL GEMs Streptomyces flavidovirens DSM 40150, a genome-scale metabolic model of Streptomyces flavidovirens DSM 40150: subsystems with one or two reactions
The model file names no subsystems; reactions are grouped by the subsystem or pathway that their identifiers have in BiGG, VMH, KEGG or MetaCyc, so a group may be only a fragment of its pathway.

Benzoate degradation
1. 3-oxoadipyl-CoA thiolase, EC 2.3.1.174
   CoA + 3-Oxoadipyl-CoA -> Acetyl-CoA + Succinyl-CoA  (cytosol)
   Genes: WP_028811225.1 or WP_028814347.1

Aminosugars metabolism
1. Phosphoacetylglucosamine mutase, EC 5.4.2.3
   N-Acetyl-D-glucosamine 6-phosphate <-> N-Acetyl-D-glucosamine 1-phosphate  (cytosol)
   Genes: WP_028812349.1

Nucleotides
1. Adenylate kinase (d form)
   DAMP + DATP <-> 2 DADP  (cytosol)
   Genes: WP_028812358.1
2. Sulfate adenylyltransferase, EC 2.7.7.4
   ATP + H+ + Sulfate -> Adenosine 5'-phosphosulfate + Diphosphate  (cytosol)
   Genes: WP_028814865.1 and WP_037650031.1

Purine synthesis
1. Adenosine kinase
   Adenosine + GTP -> AMP + GDP + H+  (cytosol)
   Genes: WP_028811390.1
2. Adenosine kinase
   Adenosine + DGTP -> AMP + DGDP + H+  (cytosol)
   Genes: WP_028811390.1

Coenzymes and prosthetic groups
1. 4 amino 5 hydroxymethyl 2 methylpyrimidine synthetase
   5-amino-1-(5-phospho-D-ribosyl)imidazole + H2O -> 4-Amino-5-hydroxymethyl-2-methylpyrimidine + Glycolaldehyde + 0.5 O2 + Phosphate  (cytosol)
   Genes: WP_028814681.1
2. Biotin synthase, EC 2.8.1.6
   Dethiobiotin + 2 Sulfur -> Biotin + H+ + Hydrogen sulfide  (cytosol)
   Genes: WP_028815176.1

IMP Biosynthesis
1. Phosphoribosylaminoimidazole carboxylase, EC 4.1.1.21
   5-amino-1-(5-phospho-D-ribosyl)imidazole + CO2 <-> 5-amino-1-(5-phospho-D-ribosyl)imidazole-4-carboxylate + H+  (cytosol)
   Genes: (WP_037647559.1 and WP_078606757.1) or (WP_051338085.1 and WP_078606757.1)

Purine metabolism
1. Allantoin transport in via proton symport
   Allantoin [extracellular space] + H+ [extracellular space] <-> Allantoin [cytosol] + H+ [cytosol]
   Genes: WP_028812947.1
2. Nucleoside diphosphate kinase  ATPIDP, EC 2.7.4.6
   ATP + IDP -> ADP + ITP  (cytosol)
   Genes: WP_028813451.1

Ubiquinone Biosynthesis
1. S-adenosylmethione:2-demthylmenaquinone methyltransferase (menaquinone 8)
   2-Demethylmenaquinone 8 + S-Adenosyl-L-methionine + H+ -> S-Adenosyl-L-homocysteine + Menaquinol 8  (cytosol)
   Genes: WP_028812452.1

Urea cycle/amino group metabolism
1. Arginase, EC 3.5.3.1
   L-Arginine + H2O -> Ornithine + Urea  (cytosol)
   Genes: WP_028812718.1

Alternate Carbon and Nitrogen source, Amines and Polyamines Metabolism
1. Betaine-aldehyde dehydrogenase, EC 1.2.1.8
   Betaine aldehyde + H2O + NADP+ -> Glycine betaine + 2 H+ + NADPH  (cytosol)
   Genes: WP_028810989.1 or WP_037649968.1
2. CHOLINE-SULFATASE-RXN, EC 3.1.6.6
   H2O + Choline sulfate -> Choline + H+ + Sulfate  (cytosol)
   Genes: WP_051338488.1

Starch and sucrose metabolism
1. Beta-glucosidase, EC 3.2.1.74
   H2O + Cellobiose -> 2 D-Glucose  (cytosol)
   Genes: WP_028815147.1 or WP_078606811.1
2. Alpha glucosidase, EC 3.2.1.20
   H2O + Maltose -> 2 D-Glucose  (cytosol)
   Genes: WP_028811321.1 or WP_028813636.1

Secondary transporters
1. 2-dehydro-3-deoxy-D-gluconate transport via proton symport, reversible
   2-Dehydro-3-deoxy-D-gluconate [extracellular space] + H+ [extracellular space] <-> 2-Dehydro-3-deoxy-D-gluconate [cytosol] + H+ [cytosol]
2. D sorbitol transport in via proton symport
   H+ [extracellular space] + D-Sorbitol [extracellular space] -> H+ [cytosol] + D-Sorbitol [cytosol]

Folate biosynthesis
1. Dihydroneopterin aldolase
   Dihydroneopterin -> Glycolaldehyde + 2 Amino 4 hydroxy 6 hydroxymethyl 7 8 dihydropteridine  (cytosol)
   Genes: WP_028810318.1

UTP/CTP de novo Synthesis
1. DHORD3, EC 1.3.3.1
   (S)-Dihydroorotate + Menaquinone 6 <-> Orotate + Menaquinol 6  (cytosol)
   Genes: WP_028814068.1

Cellulose Metabolism
1. Endoglucanase (beta-1,4 glc) (extracellular)
   124 H2O + Celluose (n=500 repeating units, beta-1,4 glc) -> 125 Cellulose (n=4 repeating units)  (extracellular space)
   Genes: WP_028815149.1

Methane metabolism
1. Formate dehydrogenase, EC 1.2.1.2
   Formate + NAD+ -> CO2 + NADH  (cytosol)
   Genes: WP_028813039.1 and WP_028813951.1

Wood Ljungadhl Pathway
1. Formate Dehydrogenase(Ferredoxin dependent)
   CO2 + H+ + Ferredoxin (reduced form 4:2) -> Formate + Ferredoxin (oxidized form 4:2)  (cytosol)
   Genes: WP_028815670.1

Iron uptake and metabolism
1. Flavodoxin reductase (NADPH)
   2 Flavodoxin semi oxidized + NADPH -> 2 Flavodoxin reduced + H+ + NADP+  (cytosol)

Respiratory chain
1. FRDO, EC 1.18.1.2
   NADP+ + Reduced ferredoxin <-> H+ + NADPH + Oxidized ferredoxin  (cytosol)
   Genes: WP_028812418.1 and WP_028812419.1

One carbon pool by folate
1. Glycine cleavage complex, EC 2.1.2.10
   5,6,7,8-Tetrahydrofolate + S Aminomethyldihydrolipoylprotein -> 5,10-Methylenetetrahydrofolate + Ammonium + Dihydrolipolprotein  (cytosol)
   Genes: WP_028813814.1 or (WP_028813814.1 and WP_028813815.1)

Putative Transporters
1. D-glucarate transport via proton symport, reversible
   D-Glucarate [extracellular space] + H+ [extracellular space] <-> D-Glucarate [cytosol] + H+ [cytosol]
   Genes: WP_028810619.1

Glutathione metabolism
1. Glutathione peridoxase, EC 1.11.1.9
   2 Reduced glutathione + Hydrogen peroxide -> Oxidized glutathione + 2 H2O  (cytosol)
   Genes: WP_028811877.1
2. 5-Oxoproline amidohydrolase (ATP-hydrolysing) (ir), EC 3.5.2.9
   ATP + 2 H2O + 5-Oxoproline -> ADP + L-Glutamate + H+ + Phosphate  (cytosol)
   Genes: WP_028814129.1

Terpenoid backbone biosynthesis
1. Hydroxymethylglutaryl-CoA lyase, EC 4.1.3.4
   Hydroxymethylglutaryl CoA -> Acetoacetate + Acetyl-CoA  (cytosol)
   Genes: WP_028811557.1 or WP_051338632.1

Channel-type facilitator
1. Potassium transport out via proton antiport
   Potassium [cytosol] + H+ [extracellular space] -> H+ [cytosol] + Potassium [extracellular space]
   Genes: WP_028810579.1
2. Nitrite transport, extracellular
   Nitrite [cytosol] -> Nitrite [extracellular space]
   Genes: WP_028815001.1

Laminarine Metabolism
1. Laminaribiase
   H2O + Laminaribiose -> 2 D-Glucose  (cytosol)
   Genes: WP_028815147.1 or WP_078606811.1

Photosynthesis
1. Mehler reaction, EC 1.6.3.2
   H+ + NADPH + 0.5 O2 -> H2O + NADP+  (cytosol)
   Genes: WP_051338465.1

Inositol phosphate metabolism
1. Myo Inositol 1 phosphate synthase, EC 5.5.1.4
   D-Glucose 6-phosphate -> 1D-myo-Inositol 1-phosphate  (cytosol)
   Genes: WP_028810706.1

1 2 Propanediol Catabolism
1. Methylmalonate-semialdehyde dehydrogenase (propanol), EC 1.2.1.87
   CoA + NAD+ + Propanal <-> H+ + NADH + Propanoyl-CoA  (cytosol)
   Genes: WP_028811521.1

Inositol Metabolism
1. Methylmalonate-semialdehyde dehydrogenase (malonic semialdehyde), EC 1.2.1.27
   CoA + Malonate semialdehyde + NAD+ -> Acetyl-CoA + CO2 + NADH  (cytosol)
   Genes: WP_028811521.1

Sugar Metabolism
1. MOTS
   Maltoheptaose -> Maltooligosyltrehalose  (cytosol)
   Genes: WP_028814886.1
2. MOTH
   H2O + Maltooligosyltrehalose -> Maltopentaose + Trehalose  (cytosol)
   Genes: WP_028814890.1

Energy Metabolism
1. NADH dehydrogenase
   3 H+ [cytosol] + NADH [cytosol] + Ubiquinone [cytosol] -> NAD+ [cytosol] + 2 H+ [extracellular space] + Ubiquinol [cytosol]
   Genes: WP_028813479.1

NAD Metabolism
1. Nicotinate-mononucleotide adenylyltransferase, EC 6.3.5.1
   ATP + Deamino-NAD+ + L-Glutamine + H2O -> AMP + L-Glutamate + H+ + NAD+ + Diphosphate  (cytosol)
   Genes: WP_037647964.1

Nicotinate and nicotinamide metabolism
1. NAPRTase, EC 2.4.2.11
   H+ + Nicotinate + 5-Phospho-alpha-D-ribose 1-diphosphate -> Nicotinate D-ribonucleotide + Diphosphate  (cytosol)
   Genes: WP_028813143.1

Other
1. Ammomnium proton dissociation
   H+ + Ammonia <-> Ammonium  (cytosol)
   Genes: none (spontaneous)

Biomass and maintenance functions
1. Nucleoside-triphosphatase (ATP), EC 3.6.4.9
   ATP + H2O -> ADP + H+ + Phosphate  (cytosol)
   Genes: WP_028810507.1 or WP_028811750.1 or WP_028813342.1 or WP_028815462.1 or WP_051338647.1
2. ATP maintenance requirement, EC 3.6.1.15, 3.6.1.3, 3.6.1.5
   ATP + H2O -> ADP + H+ + Phosphate  (cytosol)
   Genes: none (spontaneous)

Nitrite metabolism
1. NTRARz
   Nitrate + Reduced thioredoxin -> H2O + Nitrite + Oxidized thioredoxin  (cytosol)
   Genes: WP_028813086.1

Arabinogalactan biosynthesis
1. Rhamnosyltransferase (LPS O16 antigen biosynthesis)
   DTDP-L-rhamnose + Undecaprenyl diphospho N-acetyl-glucosamine -> DTDP + H+ + Rhamanosyl-N-acetylglucosamyl-undecaprenyl diphosphate  (cytosol)
   Genes: WP_028814398.1

Photorespiration/Glyoxylate Degredation
1. Oxalate decarboxylase, EC 4.1.1.2
   H+ + Oxalate -> CO2 + Formate  (cytosol)

Gluconeogenesis
1. Pyruvate dehydrogenase (lipoamide), EC 1.2.4.1
   H+ + Pyruvate + Lipoamide -> CO2 + S-Acetyldihydrolipoamide  (cytosol)
   Genes: WP_028810622.1 and WP_028810623.1
2. Pyruvate dehydrogenase (dihydrolipoamide) reversible, EC 2.3.1.12
   CoA + S-Acetyldihydrolipoamide <-> Acetyl-CoA + Dihydrolipoamide  (cytosol)
   Genes: WP_028810635.1

Respiration
1. Polyphosphate kinase
   ATP + Diphosphate -> ADP + Inorganic triphosphate  (cytosol)
   Genes: WP_028813732.1 or WP_028814652.1
2. Polyphosphate kinase
   ATP + Phosphate -> ADP + Diphosphate  (cytosol)
   Genes: WP_028813732.1

CoA Biosynthesis
1. 4'-Phosphopantothenate:L-cysteine ligase, EC 6.3.2.5
   D-4'-Phosphopantothenate + ATP + L-Cysteine -> N-((R)-4-Phosphopantothenoyl)-L-cysteine + AMP + H+ + Diphosphate  (cytosol)
   Genes: WP_028814063.1

Vitamin B6 metabolism
1. Pyridoxine oxidase, EC 1.4.3.5
   O2 + Pyridoxine -> Hydrogen peroxide + Pyridoxal  (cytosol)
   Genes: WP_028811047.1

Pyridoxine Metabolism
1. Pyridoxal oxidase, EC 1.4.3.5
   2 Hydrogen peroxide + Pyridoxamine -> 2 H2O + Ammonium + 0.5 O2 + Pyridoxal  (cytosol)
   Genes: WP_028811047.1

Alternate Carbon source
1. Raffinose hydrolase, EC 3.2.1.26
   H2O + Raffinose -> D-Fructose + Melibiose  (periplasm)

Cofactor Metabolism
1. SHCHF2
   Fe2+ + Sirohydrochlorin 2 -> 2 H+ + Siroheme  (cytosol)
   Genes: WP_028815382.1

Glycogen and sucrose metabolism
1. Sucrose-phosphate phosphatase, EC 3.1.3.24
   H2O + Sucrose 6-phosphate -> Phosphate + Sucrose  (cytosol)

Alanine, aspartate and glutamate metabolism
1. Serine-pyruvate aminotransferase, EC 2.6.1.51
   Pyruvate + L-Serine <-> L-Alanine + Hydroxypyruvate  (cytosol)
   Genes: WP_028814306.1

Cofactor and Prosthetic Group Metabolism
1. Hydrogen peroxide reductase (thioredoxin), EC 1.11.1.16
   Hydrogen peroxide + Reduced thioredoxin -> 2 H2O + Oxidized thioredoxin  (cytosol)
   Genes: WP_028811877.1 or (WP_028810697.1 and WP_028811657.1) or (WP_028811657.1 and WP_028814344.1)

Tryptophan metabolism
1. Tryptophan transaminase, EC 2.6.1.27
   2-Oxoglutarate + L-Tryptophan <-> L-Glutamate + Indolepyruvate  (cytosol)
   Genes: WP_028811841.1 or WP_028813705.1 or WP_028814018.1

UREA CYCLE
1. Urease, EC 3.5.1.5
   2 H+ + H2O + Urea -> CO2 + 2 Ammonium  (cytosol)
   Genes: (WP_028813764.1 and WP_028815163.1 and WP_028815164.1) or (WP_028815162.1 and WP_028815163.1 and WP_028815164.1)

Xylan Metabolism
1. Exo-xylosidase
   2 H2O + Xylotriose <-> 3 D-Xylose  (cytosol)
   Genes: WP_028815147.1 or WP_078606811.1
2. Exo-xylosidase
   H2O + Xylobiose <-> 2 D-Xylose  (cytosol)
   Genes: WP_028815147.1 or WP_078606811.1